Organism: Dioscorea dumetorum
Source: MapMan bin assignment (PLAZA 5.0)

Genes assigned to this bin (2):
- DDU002G0610
- DDU088G0001

MapMan bin: Vesicle trafficking > post-Golgi trafficking > clathrin coated vesicle (CCV) machinery > AP-1 trans-Golgi network cargo adaptor complex > large subunit beta (AP1/2B)
Identifier: 22.3.1.2.2
Parent bin: Vesicle trafficking > post-Golgi trafficking > clathrin coated vesicle (CCV) machinery > AP-1 trans-Golgi network cargo adaptor complex
